beta-Alanine metabolism - Thalassotalea fonticola
KEGG pathway tft00410
Organism: Thalassotalea fonticola (Prokaryotes > Bacteria > other Gammaproteobacteria > Thalassotalea)
Genes are placed on KEGG's reference pathway by orthology. The organism may not use every step.
Only part of this genome's gene assignments is listed here.
Class: Metabolism > Metabolism of other amino acids

[Reactions]
Propenoyl-CoA <=> 3-Hydroxypropionyl-CoA. 3-Hydroxypropionyl-CoA <=> Propenoyl-CoA + H2O (R03045, EC 4.2.1.17). Catalysed by 3-hydroxyacyl-CoA dehydrogenase / enoyl-CoA hydratase / 3-hydroxybutyryl-CoA epimerase: fadJ (RI844_19585); 3-hydroxyacyl-CoA dehydrogenase / enoyl-CoA hydratase / 3-hydroxybutyryl-CoA epimerase / enoyl-CoA isomerase: fadB (RI844_17340).
beta-Alanine <=> 3-Oxopropanoate. beta-Alanine + 2-Oxoglutarate <=> 3-Oxopropanoate + L-Glutamate (R00908, EC 2.6.1.19). Catalysed by 4-aminobutyrate aminotransferase / (S)-3-amino-2-methylpropionate transaminase / 5-aminovalerate transaminase: gabT (RI844_15335).
beta-Alanine => Pantothenate. ATP + (R)-Pantoate + beta-Alanine <=> AMP + Diphosphate + Pantothenate (R02473, EC 6.3.2.1). Catalysed by pantoate--beta-alanine ligase: panC (RI844_11335).
3-Ureidopropionate <=> beta-Alanine. 3-Ureidopropionate + H2O <=> beta-Alanine + CO2 + Ammonia (R00905, EC 3.5.1.6). Catalysed by beta-ureidopropionase / N-carbamoyl-L-amino-acid hydrolase: RI844_15855.
3-Aminopropanal => beta-Alanine. 3-Aminopropanal + NAD+ + H2O <=> beta-Alanine + NADH + H+ (R00904, EC 1.2.1.3). Catalysed by aldehyde dehydrogenase (NAD+): RI844_15275.
4-Aminobutyraldehyde => 4-Aminobutanoate. 4-Aminobutyraldehyde + NAD+ + H2O <=> 4-Aminobutanoate + NADH + H+ (R02549, EC 1.2.1.3). Catalysed by aldehyde dehydrogenase (NAD+): RI844_15275.
